EIF5A hypusination in Dryoscopus gambensis

Class: Protein modification. Proteins placed by automatic annotation (unreviewed entries).

Member: deoxyhypusine monooxygenase (EC 1.14.99.29). Genes: Dohh (DRYGAM_R13153, A0A851E0T5)
  [eIF5A protein]-deoxyhypusine + AH2 + O2 = [eIF5A protein]-hypusine + A + H2O [RHEA:14101]
